Acetyl-CoA biosynthesis in Methanosarcina barkeri 3

Class: Metabolic intermediate biosynthesis. Proteins placed by automatic annotation (unreviewed entries).

Sub-pathway: acetyl-CoA from acetate
Step 1 of 2: acetate kinase (EC 2.7.2.1). Genes: ackA (MSBR3_2535, A0A0E3SNX4)
  acetate + ATP = acetyl phosphate + ADP [RHEA:11352]
